# Nucleotide excision repair - Luteipulveratus mongoliensis
KEGG pathway lmoi03420
Organism: Luteipulveratus mongoliensis (Prokaryotes > Bacteria > Actinomycetota > Luteipulveratus)
Derived from the reference map by orthology, which does not show that the pathway is active here.
Class: Genetic Information Processing > Replication and repair

[Genes]
* VV02_19060: NAD-dependent DNA ligase LigA [K01972; EC 6.5.1.2]
* VV02_14315: DNA polymerase I [K02335; EC 2.7.7.7]
* VV02_09745: ATP-dependent DNA helicase PcrA [K03657; EC 5.6.2.4]
* VV02_20105: ATP-dependent DNA helicase [K03657; EC 5.6.2.4]
* VV02_20155: ATP-dependent DNA helicase [K03657; EC 5.6.2.4]
* VV02_14520: excinuclease ABC subunit A [K03701]
* VV02_14475: excinuclease ABC subunit B [K03702]
* VV02_14530: excinuclease ABC subunit C [K03703]
* VV02_08845: transcription-repair coupling factor [K03723; EC 5.6.2.4]
* VV02_22255: helicase [K10843; EC 5.6.2.4]
